Pathway: Folate biosynthesis - Syngnathoides biaculeatus (alligator pipefish)
KEGG pathway sbia00790
Organism: Syngnathoides biaculeatus (alligator pipefish) (Eukaryotes > Animals > Fishes > other Teleostei)
Genes are placed on KEGG's reference pathway by orthology. The organism may not use every step.
Class: Metabolism > Metabolism of cofactors and vitamins

Tetrahydrobiopterin biosynthesis, GTP => BH4 (module M00842, complete in this genome)
(1) GTP => Formamidopyrimidine nucleoside triphosphate. GTP + H2O <=> Formamidopyrimidine nucleoside triphosphate (R00428, EC 3.5.4.16). Catalysed by GTP cyclohydrolase IA: gch2 (133495801), gch1 (133498673).
(2) Formamidopyrimidine nucleoside triphosphate => 2,5-Diaminopyrimidine nucleoside triphosphate. Formamidopyrimidine nucleoside triphosphate + H2O <=> 2,5-Diaminopyrimidine nucleoside triphosphate + Formate (R05046, EC 3.5.4.16). Catalysed by GTP cyclohydrolase IA: gch2, gch1.
(3) 2,5-Diaminopyrimidine nucleoside triphosphate <=> 2,5-Diamino-6-(5'-triphosphoryl-3',4'-trihydroxy-2'-oxopentyl)-amino-4-oxopyrimidine (R05048, EC 3.5.4.16). Catalysed by GTP cyclohydrolase IA: gch2, gch1.
(4) 2,5-Diamino-6-(5'-triphosphoryl-3',4'-trihydroxy-2'-oxopentyl)-amino-4-oxopyrimidine => 7,8-Dihydroneopterin 3'-triphosphate. 7,8-Dihydroneopterin 3'-triphosphate + H2O <=> 2,5-Diamino-6-(5'-triphosphoryl-3',4'-trihydroxy-2'-oxopentyl)-amino-4-oxopyrimidine (R04639, EC 3.5.4.16). Catalysed by GTP cyclohydrolase IA: gch2, gch1.
(5) 7,8-Dihydroneopterin 3'-triphosphate => 6-Pyruvoyltetrahydropterin. 7,8-Dihydroneopterin 3'-triphosphate <=> 6-Pyruvoyltetrahydropterin + Triphosphate (R04286, EC 4.2.3.12). Catalysed by 6-pyruvoyltetrahydropterin/6-carboxytetrahydropterin synthase: pts (133495982).
(6) 6-Pyruvoyltetrahydropterin => Tetrahydrobiopterin. Tetrahydrobiopterin + 2 NADP+ <=> 6-Pyruvoyltetrahydropterin + 2 NADPH + 2 H+ (R08208, EC 1.1.1.153). Catalysed by sepiapterin reductase: sprb (133499832).

Molybdenum cofactor biosynthesis, GTP => molybdenum cofactor (module M00880, complete in this genome)
(1) GTP => (8S)-3',8-Cyclo-7,8-dihydroguanosine 5'-triphosphate. GTP + S-Adenosyl-L-methionine + Reduced acceptor <=> (8S)-3',8-Cyclo-7,8-dihydroguanosine 5'-triphosphate + 5'-Deoxyadenosine + L-Methionine + Acceptor (R09394, EC 4.1.99.22). Catalysed by GTP 3',8-cyclase / cyclic pyranopterin monophosphate synthase: mocs1 (133513131).
(2) (8S)-3',8-Cyclo-7,8-dihydroguanosine 5'-triphosphate => Precursor Z. (8S)-3',8-Cyclo-7,8-dihydroguanosine 5'-triphosphate + H2O <=> Precursor Z + Diphosphate (R11372, EC 4.6.1.17). Catalysed by GTP 3',8-cyclase / cyclic pyranopterin monophosphate synthase: mocs1.
(3) Precursor Z => Molybdopterin. Precursor Z + 2 Thiocarboxy-[sulfur-carrier protein] <=> Molybdopterin + 2 Sulfur-carrier protein (R09395, EC 2.8.1.12). Catalysed by molybdopterin synthase catalytic subunit: 133491169.
(4) Molybdopterin => Adenylated molybdopterin. ATP + Molybdopterin <=> Diphosphate + Adenylated molybdopterin (R09726, EC 2.7.7.75). Catalysed by gephyrin: gphnb (133496549), gphna (133512832).
(5) Adenylated molybdopterin => Molybdoenzyme molybdenum cofactor. Adenylated molybdopterin + Molybdate <=> Molybdoenzyme molybdenum cofactor + AMP + H2O (R09735, EC 2.10.1.1). Catalysed by gephyrin: gphnb, gphna.

Tetrahydrofolate biosynthesis, GTP => THF (module M00126, partly present)
(1) GTP => Formamidopyrimidine nucleoside triphosphate. Reaction R00428 (gch2, gch1), as in step 1 of module M00842.
(2) Formamidopyrimidine nucleoside triphosphate => 2,5-Diaminopyrimidine nucleoside triphosphate. Reaction R05046 (gch2, gch1), as in step 2 of module M00842.
(3) 2,5-Diaminopyrimidine nucleoside triphosphate => 2,5-Diamino-6-(5'-triphosphoryl-3',4'-trihydroxy-2'-oxopentyl)-amino-4-oxopyrimidine. Reaction R05048 (gch2, gch1), as in step 3 of module M00842.
(4) 2,5-Diamino-6-(5'-triphosphoryl-3',4'-trihydroxy-2'-oxopentyl)-amino-4-oxopyrimidine => 7,8-Dihydroneopterin 3'-triphosphate. Reaction R04639 (gch2, gch1), as in step 4 of module M00842.
(5) 7,8-Dihydroneopterin 3'-triphosphate => Dihydroneopterin phosphate. Reaction R04638. No gene is listed for this step.
(6) Dihydroneopterin phosphate => 7,8-Dihydroneopterin. Reaction R04621. No gene is listed for this step.
* Alternative to steps 5-6: 7,8-Dihydroneopterin 3'-triphosphate => 7,8-Dihydroneopterin. 7,8-Dihydroneopterin 3'-triphosphate + 3 H2O <=> 7,8-Dihydroneopterin + 3 Orthophosphate (R04620, EC 3.1.3.1). Catalysed by alkaline phosphatase: 133503428, 133503976, alp3 (133504732), alpl (133507283).
(7) 7,8-Dihydroneopterin => 6-(Hydroxymethyl)-7,8-dihydropterin. Reaction R03504. No gene is listed for this step.
(8) 6-(Hydroxymethyl)-7,8-dihydropterin => 6-Hydroxymethyl-7,8-dihydropterin diphosphate. Reaction R03503. No gene is listed for this step.
(9) From the product of step 7: 6-(Hydroxymethyl)-7,8-dihydropterin => Dihydropteroate. Reaction R03066. No gene is listed for this step.
(10) From the product of step 8: 6-Hydroxymethyl-7,8-dihydropterin diphosphate => Dihydropteroate. Reaction R03067. No gene is listed for this step.
(11) Dihydropteroate => Dihydrofolate. ATP + Dihydropteroate + L-Glutamate <=> ADP + Orthophosphate + Dihydrofolate (R02237, EC 6.3.2.17). Catalysed by folylpolyglutamate synthase: fpgs (133490574).
(12) Dihydrofolate <=> Tetrahydrofolate. Tetrahydrofolate + NAD+ <=> Dihydrofolate + NADH + H+ (R00936, EC 1.5.1.3). Catalysed by dihydrofolate reductase: dhfr (133499601), zgc:153031 (133502202). Alternatively: Tetrahydrofolate + NADP+ <=> Dihydrofolate + NADPH + H+ (R00939, EC 1.5.1.3). Catalysed by dihydrofolate reductase: dhfr, zgc:153031.

Further reactions
* 7,8-Dihydroneopterin 3'-triphosphate => 6-Carboxy-5,6,7,8-tetrahydropterin. 7,8-Dihydroneopterin 3'-triphosphate + H2O <=> 6-Carboxy-5,6,7,8-tetrahydropterin + Acetaldehyde + Triphosphate (R09959, EC 4.1.2.50). Catalysed by 6-pyruvoyltetrahydropterin/6-carboxytetrahydropterin synthase: pts.
* Dihydrofolate <=> Folate. Dihydrofolate + NAD+ <=> Folate + NADH + H+ (R02235, EC 1.5.1.3). Catalysed by dihydrofolate reductase: dhfr, zgc:153031.
* Folate => Tetrahydrofolate. Tetrahydrofolate + 2 NAD+ <=> Folate + 2 NADH + 2 H+ (R00937, EC 1.5.1.3). Catalysed by dihydrofolate reductase: dhfr, zgc:153031.
* Tetrahydrofolate <=> THF-L-glutamate. ATP + Tetrahydrofolate + L-Glutamate <=> ADP + Orthophosphate + THF-L-glutamate (R00942, EC 6.3.2.17). Catalysed by folylpolyglutamate synthase: fpgs.
* Folate => Tetrahydrofolate. Tetrahydrofolate + 2 NADP+ <=> Folate + 2 NADPH + 2 H+ (R00940, EC 1.5.1.3). Catalysed by dihydrofolate reductase: dhfr, zgc:153031.
* Dihydrofolate <=> Folate. Dihydrofolate + NADP+ <=> Folate + NADPH + H+ (R02236, EC 1.5.1.3). Catalysed by dihydrofolate reductase: dhfr, zgc:153031.
* 6-Pyruvoyltetrahydropterin => 6-Lactoyl-5,6,7,8-tetrahydropterin. 6-Lactoyl-5,6,7,8-tetrahydropterin + NADP+ <=> 6-Pyruvoyltetrahydropterin + NADPH + H+ (R04285, EC 1.1.1.184, 1.1.1.21). Catalysed by aldehyde reductase: 133493587; carbonyl reductase 1: cbr1 (133510056).
* 6-Lactoyl-5,6,7,8-tetrahydropterin => Tetrahydrobiopterin. Tetrahydrobiopterin + NADP+ <=> 6-Lactoyl-5,6,7,8-tetrahydropterin + NADPH + H+ (R01813, EC 1.1.1.153). Catalysed by sepiapterin reductase: sprb.
* Tetrahydrobiopterin => 4a-Hydroxytetrahydrobiopterin. L-Phenylalanine + Tetrahydrobiopterin + Oxygen <=> L-Tyrosine + 4a-Hydroxytetrahydrobiopterin (R07211, EC 1.14.16.1). Catalysed by phenylalanine-4-hydroxylase: pah (133493337).
* 4a-Hydroxytetrahydrobiopterin => Dihydrobiopterin. 4a-Hydroxytetrahydrobiopterin <=> Dihydrobiopterin + H2O (R04734, EC 4.2.1.96). Catalysed by 4a-hydroxytetrahydrobiopterin dehydratase: 133491793, pcbd1 (133509578).
* Dihydrobiopterin <=> Tetrahydrobiopterin. Dihydrobiopterin + NADH + H+ <=> Tetrahydrobiopterin + NAD+ (R01793, EC 1.5.1.34). Catalysed by dihydropteridine reductase: qdpra (133509155).
* Tetrahydrobiopterin => 4a-Hydroxytetrahydrobiopterin. L-Tyrosine + Tetrahydrobiopterin + Oxygen <=> 3,4-Dihydroxy-L-phenylalanine + 4a-Hydroxytetrahydrobiopterin (R07212, EC 1.14.16.2). Catalysed by tyrosine 3-monooxygenase: th2 (133493389), th (133501919).
* Dihydrobiopterin <=> Tetrahydrobiopterin. Dihydrobiopterin + NADPH + H+ <=> Tetrahydrobiopterin + NADP+ (R01794, EC 1.5.1.34). Catalysed by dihydropteridine reductase: qdpra.
* 7,8-Dihydrobiopterin => Tetrahydrobiopterin. Tetrahydrobiopterin + NADP+ <=> 7,8-Dihydrobiopterin + NADPH + H+ (R11765, EC 1.5.1.3). Catalysed by dihydrofolate reductase: dhfr, zgc:153031.
* Sepiapterin => 7,8-Dihydrobiopterin. 7,8-Dihydrobiopterin + NADP+ <=> Sepiapterin + NADPH + H+ (R02975, EC 1.1.1.153, 1.1.1.184). Catalysed by sepiapterin reductase: sprb; carbonyl reductase 1: cbr1.
* 6-Pyruvoyltetrahydropterin => 6-(1'-Hydroxy-2'-oxopropyl)-tetrahydropterin. 6-(1'-Hydroxy-2'-oxopropyl)-tetrahydropterin + NADP+ <=> 6-Pyruvoyltetrahydropterin + NADPH + H+ (R11763, EC 1.1.1.153). Catalysed by sepiapterin reductase: sprb.
* 6-(1'-Hydroxy-2'-oxopropyl)-tetrahydropterin => Tetrahydrobiopterin. Tetrahydrobiopterin + NADP+ <=> 6-(1'-Hydroxy-2'-oxopropyl)-tetrahydropterin + NADPH + H+ (R11764, EC 1.1.1.21). Catalysed by aldehyde reductase: 133493587.
* Molybdoenzyme molybdenum cofactor => Thio-molybdenum cofactor. Molybdoenzyme molybdenum cofactor + L-Cysteine + Reduced acceptor + H+ <=> Thio-molybdenum cofactor + L-Alanine + H2O + Acceptor (R11583, EC 2.8.1.9). Catalysed by molybdenum cofactor sulfurtransferase: mocos (133509800).
* THF-polyglutamate <=> THF-polyglutamate. ATP + THF-polyglutamate(n) + L-Glutamate <=> ADP + Orthophosphate + THF-polyglutamate(n+1) (R04241, EC 6.3.2.17). Catalysed by folylpolyglutamate synthase: fpgs.
* THF-polyglutamate => Tetrahydrofolate. THF-polyglutamate + (n-1) H2O <=> Tetrahydrofolate + (n-1) L-Glutamate (R04242, EC 3.4.19.9). Catalysed by gamma-glutamyl hydrolase: ggh (133492654), zgc:171566 (133507406).

Modules complete in this genome
* Tetrahydrobiopterin biosynthesis, GTP => BH4 (M00842)
* Molybdenum cofactor biosynthesis, GTP => molybdenum cofactor (M00880)
